Tetrahydrobiopterin biosynthesis in Cyclospora cayetanensis

Class: Cofactor biosynthesis. Proteins placed by automatic annotation (unreviewed entries).

Other members. Genes: cyc_02459 (A0A1D3D8P6), LOC34619310 (A0A6P6RQH7)
